# Phytohormones > signalling peptides > NCRP (non-cysteine-rich-peptide) category > CLE-TDIF family

Organism: Arabidopsis thaliana
Source: MapMan bin assignment (Mercator4 X4, Ensembl Plants 39)

Phytohormones > signalling peptides > NCRP (non-cysteine-rich-peptide) category > CLE-TDIF family > TDIF precursor polypeptide (3):
CLE41, CLE42, CLE44

Phytohormones > signalling peptides > NCRP (non-cysteine-rich-peptide) category > CLE-TDIF family > PXY peptide receptor (1):
PXY

Identifier: 11.10.1.9
Parent bin: Phytohormones > signalling peptides > NCRP (non-cysteine-rich-peptide) category
Child terms with annotated genes: Phytohormones > signalling peptides > NCRP (non-cysteine-rich-peptide) category > CLE-TDIF family > TDIF precursor polypeptide (3); Phytohormones > signalling peptides > NCRP (non-cysteine-rich-peptide) category > CLE-TDIF family > PXY peptide receptor (1)
